EMBL GEMs Novibacillus thermophilus SG 1: Glyoxylate and dicarboxylate metabolism
Organism: Novibacillus thermophilus SG 1
3 reactions and 6 genes.
The model file names no subsystems; reactions are grouped by the subsystem or pathway that their identifiers have in BiGG, VMH, KEGG or MetaCyc, so a group may be only a fragment of its pathway.

- Glycolate + O2 => Glyoxylate + Hydrogen peroxide in the cytosol. Glycolate oxidase (EC 1.1.3.15), encoded by WP_077721308.1 or (WP_077720095.1 and WP_077720096.1 and WP_077720097.1).
- Glyoxylate + L-Serine <=> Glycine + Hydroxypyruvate in the cytosol. Serine-glyoxilate aminotransferase (EC 2.6.1.45), encoded by WP_077721409.1.
- Glycine + H2O + O2 => Glyoxylate + Hydrogen peroxide + Ammonium in the cytosol. Glycine oxidase (EC 1.4.3.19, 1.4.3.3), encoded by WP_077720178.1.

Genes: WP_077721308.1, WP_077720095.1, WP_077720096.1, WP_077720097.1, WP_077720178.1, WP_077721409.1